Organism: Phyllostachys edulis
Source: MapMan bin assignment (PLAZA 5.0)

Genes assigned to this bin (3):
- PH02Gene14026
- PH02Gene28094
- PH02Gene16759

MapMan bin: Secondary metabolism > terpenoids > methylerythritol phosphate (MEP) pathway > 4-hydroxy-3-methylbut-2-enyl diphosphate synthase
Identifier: 9.1.2.7
Parent bin: Secondary metabolism > terpenoids > methylerythritol phosphate (MEP) pathway
